A KEGG organism pathway
Organism: Camellia sinensis (tea plant) (Eukaryotes > Plants > Eudicots > Tea family)
The steps and any description are KEGG's general ones. This genome's genes are matched to them by orthology.

[Reaction sequence 1]
Step 1: Pyruvate => (S)-2-Acetolactate. (S)-2-Acetolactate + CO2 <=> 2 Pyruvate (R00226, EC 2.2.1.6). Catalysed by acetolactate synthase I/II/III large subunit: 114320890; acetolactate synthase I/III small subunit: 114268235, 114272681.
Step 2: (S)-2-Acetolactate <=> 3-Hydroxy-3-methyl-2-oxobutanoic acid (R05071, EC 1.1.1.86). Catalysed by ketol-acid reductoisomerase: 114264277, 114275344, 114284163, 114295192, 114296412, 114296420.
Step 3: 3-Hydroxy-3-methyl-2-oxobutanoic acid <=> (R)-2,3-Dihydroxy-3-methylbutanoate. (R)-2,3-Dihydroxy-3-methylbutanoate + NADP+ <=> 3-Hydroxy-3-methyl-2-oxobutanoic acid + NADPH + H+ (R04440, EC 1.1.1.86). Catalysed by ketol-acid reductoisomerase: 114264277, 114275344, 114284163, 114295192, 114296412, 114296420.
Alternative to steps 2-3: (S)-2-Acetolactate => (R)-2,3-Dihydroxy-3-methylbutanoate. (R)-2,3-Dihydroxy-3-methylbutanoate + NADP+ <=> (S)-2-Acetolactate + NADPH + H+ (R04439, EC 1.1.1.86). Catalysed by ketol-acid reductoisomerase: 114264277, 114275344, 114284163, 114295192, 114296412, 114296420.
Step 4: (R)-2,3-Dihydroxy-3-methylbutanoate => 3-Methyl-2-oxobutanoic acid. (R)-2,3-Dihydroxy-3-methylbutanoate <=> 3-Methyl-2-oxobutanoic acid + H2O (R04441, EC 4.2.1.9). Catalysed by dihydroxy-acid dehydratase: 114270240.
Step 5: 3-Methyl-2-oxobutanoic acid => L-Valine. L-Valine + 2-Oxoglutarate <=> 3-Methyl-2-oxobutanoic acid + L-Glutamate (R01214, EC 2.6.1.42). Catalysed by branched-chain amino acid aminotransferase: 114261622, 114281259, 114298592, 114307861.
Step 6: New starting compound: 2-Oxobutanoate => (S)-2-Aceto-2-hydroxybutanoate. Pyruvate + 2-Oxobutanoate <=> (S)-2-Aceto-2-hydroxybutanoate + CO2 (R08648, EC 2.2.1.6). Catalysed by acetolactate synthase I/II/III large subunit: 114320890; acetolactate synthase I/III small subunit: 114268235, 114272681.
Step 7: (S)-2-Aceto-2-hydroxybutanoate <=> (R)-3-Hydroxy-3-methyl-2-oxopentanoate (R05069, EC 1.1.1.86). Catalysed by ketol-acid reductoisomerase: 114264277, 114275344, 114284163, 114295192, 114296412, 114296420.
Step 8: (R)-3-Hydroxy-3-methyl-2-oxopentanoate <=> (R)-2,3-Dihydroxy-3-methylpentanoate. (R)-2,3-Dihydroxy-3-methylpentanoate + NADP+ <=> (R)-3-Hydroxy-3-methyl-2-oxopentanoate + NADPH + H+ (R05068, EC 1.1.1.86). Catalysed by ketol-acid reductoisomerase: 114264277, 114275344, 114284163, 114295192, 114296412, 114296420.
Step 9: (R)-2,3-Dihydroxy-3-methylpentanoate => (S)-3-Methyl-2-oxopentanoic acid. (R)-2,3-Dihydroxy-3-methylpentanoate <=> (S)-3-Methyl-2-oxopentanoic acid + H2O (R05070, EC 4.2.1.9). Catalysed by dihydroxy-acid dehydratase: 114270240.
Step 10: (S)-3-Methyl-2-oxopentanoic acid => L-Isoleucine. L-Isoleucine + 2-Oxoglutarate <=> (S)-3-Methyl-2-oxopentanoic acid + L-Glutamate (R02199, EC 2.6.1.42). Catalysed by branched-chain amino acid aminotransferase: 114261622, 114281259, 114298592, 114307861.

[Reaction sequence 2]
Step 1: 3-Methyl-2-oxobutanoic acid + Acetyl-CoA => alpha-Isopropylmalate. alpha-Isopropylmalate + CoA <=> Acetyl-CoA + 3-Methyl-2-oxobutanoic acid + H2O (R01213, EC 2.3.3.13). Catalysed by 2-isopropylmalate synthase: 114302839, 114302852, 114309539, 114312986.
Step 2: alpha-Isopropylmalate <=> (2R,3S)-3-Isopropylmalate. alpha-Isopropylmalate <=> 2-Isopropylmaleate + H2O (R03968, EC 4.2.1.33). Catalysed by 3-isopropylmalate/(R)-2-methylmalate dehydratase large subunit: 114261229, 114312831; 3-isopropylmalate/(R)-2-methylmalate dehydratase small subunit: 114318754. Then: (2R,3S)-3-Isopropylmalate <=> 2-Isopropylmaleate + H2O (R04001, EC 4.2.1.33). Catalysed by 3-isopropylmalate/(R)-2-methylmalate dehydratase large subunit: 114261229, 114312831; 3-isopropylmalate/(R)-2-methylmalate dehydratase small subunit: 114318754.
Step 3: (2R,3S)-3-Isopropylmalate => 4-Methyl-2-oxopentanoate. (2R,3S)-3-Isopropylmalate + NAD+ <=> (2S)-2-Isopropyl-3-oxosuccinate + NADH + H+ (R04426, EC 1.1.1.85). Catalysed by 3-isopropylmalate dehydrogenase: 114263094, 114318573, 114321120. Then: 4-Methyl-2-oxopentanoate + CO2 <=> (2S)-2-Isopropyl-3-oxosuccinate (R01652). Non-enzymatic.

[Reaction sequence 3 (genes listed for only part of it)]
Step 1: Pyruvate => (R)-2-Methylmalate. Reaction R07399. No gene is listed for this step.
Step 2: (R)-2-Methylmalate => 2-Methylmaleate. (R)-2-Methylmalate <=> 2-Methylmaleate + H2O (R03896, EC 4.2.1.35). Catalysed by 3-isopropylmalate/(R)-2-methylmalate dehydratase large subunit: 114261229, 114312831; 3-isopropylmalate/(R)-2-methylmalate dehydratase small subunit: 114318754.
Step 3: 2-Methylmaleate => D-erythro-3-Methylmalate. 2-Methylmaleate + H2O <=> D-erythro-3-Methylmalate (R03898, EC 4.2.1.35). Catalysed by 3-isopropylmalate/(R)-2-methylmalate dehydratase large subunit: 114261229, 114312831; 3-isopropylmalate/(R)-2-methylmalate dehydratase small subunit: 114318754.
Step 4: D-erythro-3-Methylmalate => 2-Oxobutanoate. 2-Oxobutanoate + CO2 + NADH + H+ <=> D-erythro-3-Methylmalate + NAD+ (R00994, EC 1.1.1.85). Catalysed by 3-isopropylmalate dehydrogenase: 114263094, 114318573, 114321120.

[Further reactions]
L-Threonine => 2-Oxobutanoate. L-Threonine <=> 2-Oxobutanoate + Ammonia (R00996, EC 4.3.1.19). Catalysed by threonine dehydratase: OMR1 (114279786).
L-Leucine <=> 4-Methyl-2-oxopentanoate. L-Leucine + 2-Oxoglutarate <=> 4-Methyl-2-oxopentanoate + L-Glutamate (R01090, EC 2.6.1.42). Catalysed by branched-chain amino acid aminotransferase: 114261622, 114281259, 114298592, 114307861.

[Compounds on the reference map, across all species]
Pyruvate; Acetyl-CoA; 2-Oxobutanoate; L-Leucine; 3-Methyl-2-oxobutanoic acid; L-Valine; L-Threonine; 4-Methyl-2-oxopentanoate; L-Isoleucine; (S)-3-Methyl-2-oxopentanoic acid; 2-Methylmaleate; alpha-Isopropylmalate; (R)-2-Methylmalate; 2-Isopropylmaleate; 3-Hydroxy-3-methyl-2-oxobutanoic acid; (2S)-2-Isopropyl-3-oxosuccinate; (R)-2,3-Dihydroxy-3-methylbutanoate; (2R,3S)-3-Isopropylmalate; (S)-2-Aceto-2-hydroxybutanoate; (R)-2,3-Dihydroxy-3-methylpentanoate; (S)-2-Acetolactate; D-erythro-3-Methylmalate; (R)-3-Hydroxy-3-methyl-2-oxopentanoate

This pathway is Valine, leucine and isoleucine biosynthesis - Camellia sinensis (tea plant).
KEGG pathway csin00290
Class: Metabolism > Amino acid metabolism

[Modules complete in this genome]
Valine/isoleucine biosynthesis, pyruvate => valine / 2-oxobutanoate => isoleucine (M00019)
Isoleucine biosynthesis, threonine => 2-oxobutanoate => isoleucine (M00570)
Leucine biosynthesis, 2-oxoisovalerate => 2-oxoisocaproate (M00432)

[Related pathways]
Glycine, serine and threonine metabolism; Valine, leucine and isoleucine degradation; Pyruvate metabolism
